Cysteine Metabolism in Spirosoma luteum DSM 19990
Subsystem of EMBL GEMs Spirosoma luteum DSM 19990, a genome-scale metabolic model of Spirosoma luteum DSM 19990. It holds 14 reactions and 18 genes.
The model file names no subsystems; reactions are grouped by the subsystem or pathway that their identifiers have in BiGG, VMH, KEGG or MetaCyc, so a group may be only a fragment of its pathway.

1. Alanyl aminopeptidase (cys-gly), EC 3.4.13.18
   Cys-Gly + H2O -> L-Cysteine + Glycine  (cytosol)
   Genes: WP_018618986.1 or WP_018620551.1 or WP_018622155.1 or WP_018623192.1

2. Cysteine synthase  Thiosulfate, EC 2.5.1.47, 2.5.1.49, 4.2.99.8
   O-Acetyl-L-serine + Reduced thioredoxin + Thiosulfate <-> Acetate + L-Cysteine + H+ + Sulfite + Oxidized thioredoxin  (cytosol)
   Genes: WP_018621824.1

3. Cysteine Desulfhydrase, EC 4.4.1.8
   L-Cysteine + H2O -> Hydrogen sulfide + Ammonium + Pyruvate  (cytosol)
   Genes: WP_018618640.1 or WP_018619950.1

4. Cysteine synthase, EC 2.5.1.65
   O-Acetyl-L-serine + Hydrogen sulfide -> Acetate + L-Cysteine + H+  (cytosol)
   Genes: WP_018617912.1 or WP_018621824.1

5. Cysteine desulfurase
   L-Cysteine -> L-Alanine + Sulfur  (cytosol)
   Genes: WP_018623192.1

6. Cysteine transaminase, EC 2.6.1.3
   2-Oxoglutarate + L-Cysteine <-> L-Glutamate + Mercaptopyruvate  (cytosol)
   Genes: WP_018618195.1

7. Cysteine synthase, EC 2.5.1.47, 2.5.1.65
   O-Acetyl-L-serine + Hydrogen sulfide -> Acetate + L-Cysteine  (cytosol)
   Genes: WP_018621824.1

8. Sulfate adenyltransferase, EC 2.7.7.4
   ATP + GTP + H2O + Sulfate -> Adenosine 5'-phosphosulfate + GDP + Phosphate + Diphosphate  (cytosol)
   Genes: WP_018623001.1 or (WP_018619953.1 and WP_018619954.1)

9. Adenylyl-sulfate kinase, EC 2.7.1.25
   Adenosine 5'-phosphosulfate + ATP -> ADP + H+ + 3'-Phosphoadenylyl sulfate  (cytosol)
   Genes: WP_018620284.1 or WP_018621180.1 or (WP_018619953.1 and WP_018619954.1)

10. Phosphoadenylyl-sulfate reductase (thioredoxin), EC 1.8.4.8
   3'-Phosphoadenylyl sulfate + Reduced thioredoxin -> 2 H+ + Adenosine 3',5'-bisphosphate + Sulfite + Oxidized thioredoxin  (cytosol)
   Genes: WP_018622040.1 or WP_018623059.1

11. 3',5'-bisphosphate nucleotidase, EC 3.1.3.7
   H2O + Adenosine 3',5'-bisphosphate -> AMP + Phosphate  (cytosol)
   Genes: WP_018619427.1

12. Serine O-acetyltransferase, EC 2.3.1.30
   Acetyl-CoA + L-Serine <-> O-Acetyl-L-serine + CoA  (cytosol)
   Genes: WP_018621825.1

13. O-acetyl-L-serine sulfhydrylase, EC 2.5.1.47
   O-Acetyl-L-serine + Thiosulfate -> Acetate + S-Sulfo-L-cysteine  (cytosol)
   Genes: WP_018617912.1 or WP_018621824.1

14. S-sulfo-L-cysteine sulfite lyase
   2 Reduced glutathione + S-Sulfo-L-cysteine -> L-Cysteine + Oxidized glutathione + H+ + Sulfite  (cytosol)